Redox homeostasis > singlet oxygen-induced signalling
Lotus japonicus, MapMan bin assignment (MapMan store resource 543)

Identifier: 10.8
Parent bin: Redox homeostasis
Child terms with annotated genes: Redox homeostasis > singlet oxygen-induced signalling > plastidial regulatory protein (EXECUTER) (2); Redox homeostasis > singlet oxygen-induced signalling > EXECUTER-cleavage protease (FtsH2) (2); Redox homeostasis > singlet oxygen-induced signalling > protein lysine N-methyltransferase (SAFE1) (1); Redox homeostasis > singlet oxygen-induced signalling > regulatory protein (MBS) (1)

Redox homeostasis > singlet oxygen-induced signalling > plastidial regulatory protein (EXECUTER) (2):
- lotjagi1g1v0181400
- lotjagi4g1v0039700

Redox homeostasis > singlet oxygen-induced signalling > EXECUTER-cleavage protease (FtsH2) (2):
lotjagi4g1v0021600 lotjagi1g1v0503600

Redox homeostasis > singlet oxygen-induced signalling > protein lysine N-methyltransferase (SAFE1) (1):
lotjagi2g1v0086200

Redox homeostasis > singlet oxygen-induced signalling > regulatory protein (MBS) (1):
lotjagi1g1v0485200
